A KEGG organism pathway
Organism: Saccharopolyspora erythraea (Prokaryotes > Bacteria > Actinomycetota > Saccharopolyspora)
The steps and any description are KEGG's general ones. This genome's genes are matched to them by orthology.

Genes:
* rocF (SACE_4760): arginase [K01476; EC 3.5.3.1]
* SACE_3360: arginase/agmatinase/formiminoglutamase [K01476; EC 3.5.3.1]
* SACE_1266: Orn/DAP/Arg decarboxylase 2 [K01581; EC 4.1.1.17]
* odc (SACE_4334): ornithine decarboxylase [K01581; EC 4.1.1.17]

This pathway is Efferocytosis - Saccharopolyspora erythraea.
KEGG pathway sen04148
Class: Cellular Processes > Transport and catabolism
